Thiamine biosynthesis in Candidatus Nitricoxidivorans perseverans

Genome GCA_030246985.1 (Betaproteobacteria); 6 of 11 orthologous groups present.

- ThiC, 4-amino-2-methyl-5-hydroxymethylpyrimidine (HMP) synthase ThiC (COG0422; EC 4.1.99.17): OHM77_07840 (WIM04615.1, 615 aa)
- ThiD, Hydroxymethylpyrimidine/phosphomethylpyrimidine kinase (COG0351; EC 2.7.1.49;EC 2.7.4.7): OHM77_07895 (WIM04626.1, 279 aa)
- ThiS, Sulfur carrier protein ThiS (COG2104): OHM77_07820 (WIM04613.1, 67 aa)
- ThiE, Thiamine monophosphate synthase (COG0352; EC 2.5.1.3): OHM77_07890 (WIM04625.1, 207 aa), OHM77_10760 (WIM07070.1, 312 aa)
- ThiG, Thiazole synthase ThiGH, ThiG subunit (COG2022; EC 2.8.1.10): OHM77_07815 (WIM04612.1, 261 aa)
- ThiL, Thiamine monophosphate kinase (COG0611; EC 2.7.4.16): OHM77_09805 (WIM04988.1, 319 aa)
Not found in this genome: ThiI (COG0301), ThiH (COG1060), ThiM (COG2145), ThiN (COG1564), ThiR (COG1992)
